# Redox homeostasis > glutathione-based redox regulation > glutathione degradation > oxoprolinase

Organism: Utricularia gibba
Source: MapMan bin assignment (PLAZA 5.0)

Genes assigned to this bin (1):
- unitig_0.g658

Identifier: 10.3.2.2
Parent bin: Redox homeostasis > glutathione-based redox regulation > glutathione degradation
